Pathway: Monobactam biosynthesis - Sulfurifustis variabilis
KEGG pathway sva00261
Organism: Sulfurifustis variabilis (Prokaryotes > Bacteria > other Gammaproteobacteria > Sulfurifustis)
Genes are placed on KEGG's reference pathway by orthology. The organism may not use every step.
Class: Metabolism > Biosynthesis of other secondary metabolites

[Reactions]
- L-Aspartate => 4-Phospho-L-aspartate. ATP + L-Aspartate <=> ADP + 4-Phospho-L-aspartate (R00480, EC 2.7.2.4). Catalysed by aspartate kinase: SVA_1452.
- Sulfate => Adenylyl sulfate. ATP + Sulfate <=> Diphosphate + Adenylyl sulfate (R00529, EC 2.7.7.4). Catalysed by sulfate adenylyltransferase: SVA_3563.
- Pyruvate + L-Aspartate 4-semialdehyde => (2S,4S)-4-Hydroxy-2,3,4,5-tetrahydrodipicolinate. L-Aspartate 4-semialdehyde + Pyruvate <=> (2S,4S)-4-Hydroxy-2,3,4,5-tetrahydrodipicolinate + H2O (R10147, EC 4.3.3.7). Catalysed by 4-hydroxy-tetrahydrodipicolinate synthase: SVA_2956.
- (2S,4S)-4-Hydroxy-2,3,4,5-tetrahydrodipicolinate => 2,3,4,5-Tetrahydrodipicolinate. 2,3,4,5-Tetrahydrodipicolinate + NAD+ + H2O <=> (2S,4S)-4-Hydroxy-2,3,4,5-tetrahydrodipicolinate + NADH + H+ (R04198, EC 1.17.1.8). Catalysed by 4-hydroxy-tetrahydrodipicolinate reductase: SVA_2432.
- (2S,4S)-4-Hydroxy-2,3,4,5-tetrahydrodipicolinate => 2,3,4,5-Tetrahydrodipicolinate. 2,3,4,5-Tetrahydrodipicolinate + NADP+ + H2O <=> (2S,4S)-4-Hydroxy-2,3,4,5-tetrahydrodipicolinate + NADPH + H+ (R04199, EC 1.17.1.8). Catalysed by 4-hydroxy-tetrahydrodipicolinate reductase: SVA_2432.

[Other genes on the map]
- SVA_1290: aspartate-semialdehyde dehydrogenase [K00133; EC 1.2.1.11]
